Isomerases: intramolecular lyases (EC 5.5) in the metabolic network rhea_PSEAE of Pseudomonas aeruginosa (strain ATCC 15692 / DSM 22644 / CIP 104116 / JCM 14847 / LMG 12228 / 1C / PRS 101 / PAO1)

- 3-carboxy-cis,cis-muconate cycloisomerase: 3-carboxy-cis,cis-muconate + H(+) <=> (R)-2-(carboxymethyl)-5-oxo-2,5-dihydro-2-furoate [generic compartment 1]. Genes: pcaB. EC 5.5.1.2
